BSCL2: predicted functional interactions
Reactome functional interaction network. Organism: Homo sapiens.

- BSCL2 has a predicted functional interaction (classifier score) with ARV1 (0.89), DGAT1 (0.88), FITM2 (0.89), LDAF1 (0.92).